# Xiap
Organism: Mus musculus (translated from human by orthology)
Modification: phosphorylation
Evidence: text mining, prediction, high-throughput screens or automatic expansion of pathway diagrams; not curated as such by hand; the effect may be indirect
Protein name: E3 ubiquitin-protein ligase XIAP

Proteins and sites reported downstream:
1. Ptk2: Tyr576 [REACH; PMID 21741394]; Tyr607 [REACH; PMID 21741394]